Protein homeostasis > ubiquitin-proteasome system > ubiquitin-fold protein conjugation > Cullin-based ubiquitylation complexes > CUL3-BTB E3 ubiquitin ligase complexes > BTB/POZ substrate adaptor activities > substate adaptor (LRB)
Trifolium pratense, MapMan bin assignment (PLAZA 5.0)

Identifier: 19.2.2.8.2.2.2
Parent bin: Protein homeostasis > ubiquitin-proteasome system > ubiquitin-fold protein conjugation > Cullin-based ubiquitylation complexes > CUL3-BTB E3 ubiquitin ligase complexes > BTB/POZ substrate adaptor activities

Genes assigned to this bin (2):
- TPR.G21286
- TPR.G4735
